# IL18RAP
Organism: Homo sapiens
Evidence: text mining, prediction, high-throughput screens or automatic expansion of pathway diagrams; not curated as such by hand
Identifier: O95256
Protein name: Interleukin-18 receptor accessory protein

Text-mined or predicted regulation:
1. Transcription factors without a cited paper, each regulates transcription of IL18RAP: CREB3, ZNF639, ZNF644 [ReMap, DoRothEA confidence D]; CTCF, ESR1, SOX2, TAL1 [PAZAR, DoRothEA confidence D]